LPS lipid A biosynthesis in Secundilactobacillus silagincola

Class: Bacterial outer membrane biogenesis. Proteins placed by automatic annotation (unreviewed entries).

Member: glucosamine-1-phosphate N-acetyltransferase (EC 2.3.1.157); UDP-N-acetylglucosamine diphosphorylase (EC 2.7.7.23). Genes: glmU (IWT5_01984, A0A1Z5J4K2)
  alpha-D-glucosamine 1-phosphate + acetyl-CoA = N-acetyl-alpha-D-glucosamine 1-phosphate + CoA + H(+) [RHEA:13725]
  N-acetyl-alpha-D-glucosamine 1-phosphate + UTP + H(+) = UDP-N-acetyl-alpha-D-glucosamine + diphosphate [RHEA:13509]
